# Glutathione metabolism - Erwinia tracheiphila
KEGG pathway etp00480
Organism: Erwinia tracheiphila (Prokaryotes > Bacteria > Enterobacteria > Erwinia)
Projected from a reference pathway through KEGG orthologs, so not all of it need apply to this organism.
Only part of this genome's gene assignments is listed here.
Class: Metabolism > Metabolism of other amino acids

[Glutathione biosynthesis, glutamate => glutathione (module M00118, complete in this genome)]
1. L-Glutamate => gamma-L-Glutamyl-L-cysteine. ATP + L-Glutamate + L-Cysteine <=> ADP + Orthophosphate + gamma-L-Glutamyl-L-cysteine (R00894, EC 6.3.2.2). Catalysed by glutamate---cysteine ligase: gshA (LU633_09335).
2. gamma-L-Glutamyl-L-cysteine => Glutathione. ATP + gamma-L-Glutamyl-L-cysteine + Glycine <=> ADP + Orthophosphate + Glutathione (R00497, EC 6.3.2.3). Catalysed by glutathione synthase: gshB (LU633_19010).

[Further reactions]
5-Oxoproline => L-Glutamate. ATP + 5-Oxoproline + 2 H2O <=> ADP + Orthophosphate + L-Glutamate (R00251, EC 3.5.2.9). Catalysed by 5-oxoprolinase (ATP-hydrolysing) subunit B: pxpB (LU633_08925); 5-oxoprolinase (ATP-hydrolysing) subunit C: LU633_08930.
NADPH + Glutathione disulfide => NADP+ + Glutathione. 2 Glutathione + NADP+ <=> Glutathione disulfide + NADPH + H+ (R00115, EC 1.8.1.7). Catalysed by glutathione reductase (NADPH): gorA (LU633_23710).
Glutathione => Glutathione disulfide. Hydrogen peroxide + 2 Glutathione <=> Glutathione disulfide + 2 H2O (R00274, EC 1.11.1.9). Catalysed by glutathione peroxidase: LU633_14300.
Glutathione => Cys-Gly + L-Glutamate. Glutathione + H2O <=> Cys-Gly + L-Glutamate (R00494, EC 3.4.19.13). Catalysed by gamma-glutamyltranspeptidase / glutathione hydrolase: ggt (LU633_02395), ggt (LU633_23010).
Cys-Gly => Glycine + L-Cysteine. Cys-Gly + H2O <=> L-Cysteine + Glycine (R00899, EC 3.4.11.1, 3.4.11.2, 3.4.11.23, 3.4.13.-). Catalysed by leucyl aminopeptidase: pepA (LU633_04110); aminopeptidase N: pepN (LU633_15450); dipeptidase D: pepD (LU633_05315); PepB aminopeptidase: pepB (LU633_07270).
Glutathione + L-Amino acid => (5-L-Glutamyl)-L-amino acid + Cys-Gly. Glutathione + L-Amino acid <=> Cys-Gly + (5-L-Glutamyl)-L-amino acid (R01262, EC 2.3.2.2). Catalysed by gamma-glutamyltranspeptidase / glutathione hydrolase: ggt.
RX + Glutathione => R-S-Glutathione. RX + Glutathione <=> Halide + R-S-Glutathione (R03522, EC 2.5.1.18). Catalysed by glutathione S-transferase: LU633_01990, gstA (LU633_13965), yfcF (LU633_17490), LU633_23985.
R-S-Glutathione => R-S-Cysteinylglycine + L-Glutamate. R-S-Glutathione + H2O <=> R-S-Cysteinylglycine + L-Glutamate (R03916, EC 2.3.2.2). Catalysed by gamma-glutamyltranspeptidase / glutathione hydrolase: ggt.
R-S-Cysteinylglycine => S-Substituted L-cysteine + Glycine. R-S-Cysteinylglycine + H2O <=> S-Substituted L-cysteine + Glycine (R04951, EC 3.4.11.1, 3.4.11.2, 3.4.11.23, 3.4.13.-). Catalysed by leucyl aminopeptidase: pepA; aminopeptidase N: pepN; dipeptidase D: pepD; PepB aminopeptidase: pepB.
Glutathione <=> Cys-Gly + 5-Oxoproline (R11861, EC 4.3.2.7). Catalysed by glutathione-specific gamma-glutamylcyclotransferase: LU633_14500.
NADP+ => NADPH. Isocitrate + NADP+ <=> 2-Oxoglutarate + CO2 + NADPH + H+ (R00267, EC 1.1.1.42). Catalysed by isocitrate dehydrogenase: icd (LU633_10270).
NADP+ => NADPH. 6-Phospho-D-gluconate + NADP+ <=> D-Ribulose 5-phosphate + CO2 + NADPH + H+ (R01528, EC 1.1.1.44). Catalysed by 6-phosphogluconate dehydrogenase: gndA (LU633_16505).
NADP+ => NADPH. beta-D-Glucose 6-phosphate + NADP+ <=> D-Glucono-1,5-lactone 6-phosphate + NADPH + H+ (R02736, EC 1.1.1.363, 1.1.1.49). Catalysed by glucose-6-phosphate 1-dehydrogenase: zwf (LU633_11465).
L-Ornithine => Putrescine. L-Ornithine <=> Putrescine + CO2 (R00670, EC 4.1.1.17). Catalysed by ornithine decarboxylase: LU633_19100.
Putrescine => Spermidine. S-Adenosylmethioninamine + Putrescine <=> 5'-Methylthioadenosine + Spermidine (R01920, EC 2.5.1.16). Catalysed by spermidine synthase: speE (LU633_04830).
Cadaverine => Aminopropylcadaverine. S-Adenosylmethioninamine + Cadaverine <=> 5'-Methylthioadenosine + Aminopropylcadaverine (R08359, EC 2.5.1.16). Catalysed by spermidine synthase: speE.

[Modules complete in this genome]
Glutathione biosynthesis, glutamate => glutathione (M00118)
